trans-zeatin biosynthesis

Organism: Humulus lupulus
Source: HopCyc enzyme list, placed on PMN pathways by enzyme name (computationally predicted pathway/genome database)

Steps:
1. H+ + prenyl diphosphate + ATP => N6-(Δ2-isopentenyl)-adenosine 5'-triphosphate + diphosphate (EC 2.5.1.112; RXN-4303)
   enzyme: dimethylallyl-diphosphate:ATP dimethylallyltransferase, encoded by 003215F.G5, 005218F.G2, 001442F.G17, 005852F.G9, 000783F.G5, 004483F.G10
2. N6-(Δ2-isopentenyl)-adenosine 5'-triphosphate + dioxygen + a reduced [NADPH-hemoprotein reductase] => trans-zeatin riboside triphosphate + an oxidized [NADPH-hemoprotein reductase] + H2O (EC 1.14.14; RXN-4304)
   enzyme: isopentenyladenosine-5'-triphosphate-hydroxylase, encoded by 000102F.G37, 000102F.G38
3. trans-zeatin riboside triphosphate + H2O => 2 H+ + trans-zeatin riboside diphosphate + phosphate (RXN-4310)
   no enzyme is linked to this step in the database
4. prenyl diphosphate + ADP => N6-(Δ2-isopentenyl)-adenosine 5'-diphosphate + diphosphate (EC 2.5.1.112; RXN-4305)
   enzyme: dimethylallyl-diphosphate:ADP dimethylallyltransferase, encoded by 003215F.G5, 005218F.G2, 001442F.G17, 005852F.G9, 000783F.G5, 004483F.G10
5. N6-(Δ2-isopentenyl)-adenosine 5'-diphosphate + dioxygen + a reduced [NADPH-hemoprotein reductase] => trans-zeatin riboside diphosphate + an oxidized [NADPH-hemoprotein reductase] + H2O (EC 1.14.14; RXN-4306)
   enzyme: isopentenyladenosine-5'-diphosphate-hydroxylase, encoded by 000102F.G37, 000102F.G38
6. trans-zeatin riboside diphosphate + H2O => H+ + trans-zeatin riboside monophosphate + phosphate (RXN-4312)
   no enzyme is linked to this step in the database
   follows step 3
7. prenyl diphosphate + AMP => N6-(Δ2-isopentenyl)-adenosine 5'-monophosphate + diphosphate (EC 2.5.1.27; RXN-4307)
   enzyme: dimethylallyl-diphosphate:AMP dimethylallyltransferase, encoded by 003215F.G5, 001301F.G44, 005218F.G2, 001442F.G17, 005852F.G9, 000783F.G5, 004483F.G10
8. N6-(Δ2-isopentenyl)-adenosine 5'-monophosphate + dioxygen + a reduced [NADPH-hemoprotein reductase] => trans-zeatin riboside monophosphate + an oxidized [NADPH-hemoprotein reductase] + H2O (EC 1.14.14; RXN-4308)
   enzyme: N6-(dimethylallyl)adenosine 5'-phosphate-hydroxylase, encoded by 000102F.G37, 000102F.G38
9. trans-zeatin riboside monophosphate + H2O => trans-zeatin + D-ribofuranose 5-phosphate (RXN-4314)
   enzyme: trans-zeatin riboside monophosphate phosphoribohydrolase, encoded by 001136F.G7, 002936F.G12, 004220F.G6, 004589F.G9, 000326F.G115, 004583F.G1, 000971F.G16, 002878F.G7, 004040F.G11, 002670F.G15, 009538F.G2, 009579F.G1, 000015F.G27, 009538F.G5
   follows step 6
10. N6-(Δ2-isopentenyl)-adenosine 5'-monophosphate + H2O => D-ribofuranose 5-phosphate + N6-dimethylallyladenine (EC 3.2.2; RXN-4313)
   no enzyme is linked to this step in the database
   follows step 7
11. N6-dimethylallyladenine + H2O + an oxidized electron carrier => trans-zeatin + a reduced two electron carrier (RXN-4317)
   no enzyme is linked to this step in the database

Genes (23): 003215F.G5, 005218F.G2, 001442F.G17, 005852F.G9, 000783F.G5, 004483F.G10, 000102F.G37, 000102F.G38, 001301F.G44, 001136F.G7, 002936F.G12, 004220F.G6, 004589F.G9, 000326F.G115, 004583F.G1, 000971F.G16, 002878F.G7, 004040F.G11, 002670F.G15, 009538F.G2, 009579F.G1, 000015F.G27, 009538F.G5

Identifier: PWY-2681
Synonyms: trans-cytokinin biosynthesis; AMP-dependent cytokinin biosynthesis
Pathway class: Cytokinin Biosynthesis
Evidence in the reference record: computational

Summary (from the reference record of this pathway):
General Background Cytokinins play important physiological roles in plants, from promotion of cell division, to release of lateral buds from apical dominance or delay of senescence. Although their biological activity, signal transduction and metabolism have long been studied, much remains to be uncovered of their genetics and biosynthesis [PMID 11337393]. The natural cytokinins are adenine derivatives and can be classified by the configuration of their N6-side chain as either isoprenoid or aromatic cytokinins. The most prevalent cytokinins by far are those with an unsaturated isoprenoid side chain, and in particular those with a trans-hydroxylated N6-side chain, such as trans-zeatin and its derivatives. In terms of biological activity, it would seem that, at least in the plant Arabidopsis thaliana, two cytokinin species: trans-zeatin (tZ) and N6-dimethylallyladenine (iP), are considered to be active forms. By contrast, cis-zeatin (cZ) exhibits only low or no activity in this plant. It has been suggested that cis-zeatin might contribute to the synthesis of trans-zeatin through interconversion by a zeatin cis-trans-isomerase [PMID 12231873]. The biosynthesis of cis-zeatin is described in cis-zeatin biosynthesis. Multiple routes have been proposed for the biosynthesis of trans-zeatin. One pathway is described here. A second, tRNA pathway has been proposed based on the discovery that some tRNA molecules contain an isopentenyl adenosine (iPA) residue at the site adjacent to the anticodon [PMID 402938]. The modification is catalyzed by an enzyme that has been identified in various organisms including Escherichia coli [PMID 4346747], Saccharomyces cerevisiae [PMID 4311031], Lactobacillus acidophilus [PMID 809333], Homo sapiens [PMID 11111046] and Zea mays [PMID 342386]. About This Pathway The pathway thought to produce the majority of de novo cytokinins utilizes dimethylallyl diphosphate and AMP, ADP or ATP as substrates, and proceeds via the intermediate N6-(Δ2-isopentenyl)-adenosine 5'-monophosphate. The isopentenyl group of dimethylallyl diphosphate is transferred to the N6 of AMP, ADP or ATP, resulting in the production of N6-(Δ2-isopentenyl)-adenosine 5'-monophosphate, N6-(Δ2-isopentenyl)-adenosine 5'-diphosphate and N6-(Δ2-isopentenyl)-adenosine 5'-triphosphate, respectively. These reactions are catalyzed by a single enzyme, adenylate isopentenyltransferase. In Arabidopsis thaliana seven IPT genes have been identified [PMID 11313355, 11479373, 12734720]. It has been shown that an enzyme encoded by the LOG gene removes the phosphoribosyl group from N6-(Δ2-isopentenyl)-adenosine 5'-monophosphate, producing N6-dimethylallyladenine, which can be converted to the active trans-zeatin by a single hydroxylation reaction [PMID 17287810]. In addition, another hydroxylase in known to act on N6-(Δ2-isopentenyl)-adenosine 5'-monophosphate, N6-(Δ2-isopentenyl)-adenosine 5'-diphosphate and N6-(Δ2-isopentenyl)-adenosine 5'-triphosphate, converting them to trans-zeatin ribosides [PMID 15280363]. Following the removal of the phosphate groups from the di- and tri-phosphate forms, the product, trans-zeatin riboside monophosphate, is converted to the active form by the LOG-encoded phosphoribohydrolase [PMID 17287810]. Two possible sources exist for the prenyl group: the mevalonate pathway (MVA) and the methylerythritol phosphate pathway (MEP). In Arabidopsis thaliana, the plastidic MEP pathway is at the origin of the trans-zeatin species, whereas the cis-zeatin derivatives use the cytosolic MVA pathway [PMID 14726522].
